CTP biosynthesis via de novo pathway in Colletotrichum orchidophilum

Class: Pyrimidine metabolism. Proteins placed by automatic annotation (unreviewed entries).

Sub-pathway: CTP from UDP
Step 2 of 2: CTP synthase (glutamine hydrolyzing) (EC 6.3.4.2). Genes: CORC01_02586 (A0A1G4BL28)
  UTP + L-glutamine + ATP + H2O = CTP + L-glutamate + ADP + phosphate + 2 H(+) [RHEA:26426]
